One subsystem of EMBL GEMs Spirulina subsalsa PCC 9445, a genome-scale metabolic model of Spirulina subsalsa PCC 9445: 105 reactions and 35 genes.
The model file names no subsystems; reactions are grouped by the subsystem or pathway that their identifiers have in BiGG, VMH, KEGG or MetaCyc, so a group may be only a fragment of its pathway.

- Acetoacetyl-ACP + H+ + NADPH <=> (3R)-3-Hydroxyacyl-[acyl-carrier protein] + NADP+ in the cytosol. 3-oxoacyl-[acyl-carrier-protein] reductase (n-C4:0) (EC 1.1.1.100), encoded by WP_017305368.1 or WP_017306733.1.
- (3R)-3-Hydroxyacyl-[acyl-carrier protein] => But-2-enoyl-[acyl-carrier protein] + H2O in the cytosol. 3-hydroxyacyl-[acyl-carrier-protein] dehydratase (n-C4:0) (EC 4.2.1.58), encoded by WP_017303556.1.
- But-2-enoyl-[acyl-carrier protein] + H+ + NADPH => Butyryl-ACP (n-C4:0ACP) + NADP+ in the cytosol. Enoyl-[acyl-carrier-protein] reductase (NADPH) (n-C4:0) (EC 2.3.1.86), encoded by WP_017304388.1.
- Butyryl-ACP (n-C4:0ACP) + H+ + Malonyl-[acyl-carrier protein] => 3-Oxohexanoyl-[acyl-carrier protein] + Acyl carrier protein + CO2 in the cytosol. 3-oxoacyl-[acyl-carrier-protein] synthase (n-C6:0) (EC 2.3.1.86), encoded by WP_017305077.1 or WP_017306987.1.
- 3-Oxohexanoyl-[acyl-carrier protein] + H+ + NADPH <=> (R)-3-Hydroxyhexanoyl-[acyl-carrier protein] + NADP+ in the cytosol. 3-oxoacyl-[acyl-carrier-protein] reductase (n-C6:0) (EC 2.3.1.86), encoded by WP_017305368.1 or WP_017306733.1.
- (R)-3-Hydroxyhexanoyl-[acyl-carrier protein] => H2O + Trans-Hex-2-enoyl-[acyl-carrier protein] in the cytosol. 3-hydroxyacyl-[acyl-carrier-protein] dehydratase (n-C6:0) (EC 4.2.1.59), encoded by WP_017303556.1.
- H+ + NADPH + Trans-Hex-2-enoyl-[acyl-carrier protein] => Hexanoyl-ACP (n-C6:0ACP) + NADP+ in the cytosol. Enoyl-[acyl-carrier-protein] reductase (NADPH) (n-C6:0) (EC 2.3.1.86), encoded by WP_017304388.1.
- H+ + Hexanoyl-ACP (n-C6:0ACP) + Malonyl-[acyl-carrier protein] => 3-Oxooctanoyl-[acyl-carrier protein] + Acyl carrier protein + CO2 in the cytosol. 3-oxoacyl-[acyl-carrier-protein] synthase (n-C8:0) (EC 2.3.1.86), encoded by WP_017305077.1 or WP_017306987.1.
- 3-Oxooctanoyl-[acyl-carrier protein] + H+ + NADPH <=> (R)-3-Hydroxyoctanoyl-[acyl-carrier protein] + NADP+ in the cytosol. 3-oxoacyl-[acyl-carrier-protein] reductase (n-C8:0) (EC 2.3.1.86), encoded by WP_017305368.1 or WP_017306733.1.
- (R)-3-Hydroxyoctanoyl-[acyl-carrier protein] => H2O + Trans-Oct-2-enoyl-[acyl-carrier protein] in the cytosol. 3-hydroxyacyl-[acyl-carrier-protein] dehydratase (n-C8:0) (EC 4.2.1.59), encoded by WP_017303556.1.
- H+ + NADPH + Trans-Oct-2-enoyl-[acyl-carrier protein] => NADP+ + Octanoyl-ACP (n-C8:0ACP) in the cytosol. Enoyl-[acyl-carrier-protein] reductase (NADPH) (n-C8:0) (EC 2.3.1.86), encoded by WP_017304388.1.
- H+ + Malonyl-[acyl-carrier protein] + Octanoyl-ACP (n-C8:0ACP) => 3-Oxodecanoyl-[acyl-carrier protein] + Acyl carrier protein + CO2 in the cytosol. 3-oxoacyl-[acyl-carrier-protein] synthase (n-C10:0) (EC 2.3.1.86), encoded by WP_017305077.1 or WP_017306987.1.
- 3-Oxodecanoyl-[acyl-carrier protein] + H+ + NADPH <=> (R)-3-Hydroxydecanoyl-[acyl-carrier protein] + NADP+ in the cytosol. 3-oxoacyl-[acyl-carrier-protein] reductase (n-C10:0) (EC 2.3.1.86), encoded by WP_017305368.1 or WP_017306733.1.
- (R)-3-Hydroxydecanoyl-[acyl-carrier protein] => H2O + Trans-Dec-2-enoyl-[acyl-carrier protein] in the cytosol. 3-hydroxyacyl-[acyl-carrier-protein] dehydratase (n-C10:0) (EC 4.2.1.59), encoded by WP_017303556.1.
- H+ + NADPH + Trans-Dec-2-enoyl-[acyl-carrier protein] => Decanoyl-ACP (n-C10:0ACP) + NADP+ in the cytosol. Enoyl-[acyl-carrier-protein] reductase (NADPH) (n-C10:0) (EC 2.3.1.86), encoded by WP_017304388.1.
- Decanoyl-ACP (n-C10:0ACP) + H+ + Malonyl-[acyl-carrier protein] => 3-Oxododecanoyl-[acyl-carrier protein] + Acyl carrier protein + CO2 in the cytosol. 3-oxoacyl-[acyl-carrier-protein] synthase (n-C12:0) (EC 2.3.1.86), encoded by WP_017305077.1 or WP_017306987.1.
- 3-Oxododecanoyl-[acyl-carrier protein] + H+ + NADPH <=> (R)-3-Hydroxydodecanoyl-[acyl-carrier protein] + NADP+ in the cytosol. 3-oxoacyl-[acyl-carrier-protein] reductase (n-C12:0) (EC 2.3.1.86), encoded by WP_017305368.1 or WP_017306733.1.
- (R)-3-Hydroxydodecanoyl-[acyl-carrier protein] => H2O + Trans-Dodec-2-enoyl-[acyl-carrier protein] in the cytosol. 3-hydroxyacyl-[acyl-carrier-protein] dehydratase (n-C12:0) (EC 4.2.1.59), encoded by WP_017303556.1.
- H+ + NADPH + Trans-Dodec-2-enoyl-[acyl-carrier protein] => Dodecanoyl-ACP (n-C12:0ACP) + NADP+ in the cytosol. Enoyl-[acyl-carrier-protein] reductase (NADPH) (n-C12:0) (EC 2.3.1.86), encoded by WP_017304388.1.
- Dodecanoyl-ACP (n-C12:0ACP) + H+ + Malonyl-[acyl-carrier protein] => 3-Oxotetradecanoyl-[acyl-carrier protein] + Acyl carrier protein + CO2 in the cytosol. 3-oxoacyl-[acyl-carrier-protein] synthase (n-C14:0) (EC 2.3.1.86), encoded by WP_017305077.1 or WP_017306987.1.
- 3-Oxotetradecanoyl-[acyl-carrier protein] + H+ + NADPH <=> (R)-3-Hydroxytetradecanoyl-[acyl-carrier protein] + NADP+ in the cytosol. 3-oxoacyl-[acyl-carrier-protein] reductase (n-C14:0) (EC 2.3.1.86), encoded by WP_017305368.1 or WP_017306733.1.
- (R)-3-Hydroxytetradecanoyl-[acyl-carrier protein] => H2O + Trans-Tetradec-2-enoyl-[acyl-carrier protein] in the cytosol. 3-hydroxyacyl-[acyl-carrier-protein] dehydratase (n-C14:0) (EC 4.2.1.59), encoded by WP_017303556.1.
- H+ + NADPH + Trans-Tetradec-2-enoyl-[acyl-carrier protein] => Myristoyl-ACP (n-C14:0ACP) + NADP+ in the cytosol. Enoyl-[acyl-carrier-protein] reductase (NADPH) (n-C14:0) (EC 2.3.1.86), encoded by WP_017304388.1.
- H+ + Malonyl-[acyl-carrier protein] + Myristoyl-ACP (n-C14:0ACP) => 3-Oxohexadecanoyl-[acyl-carrier protein] + Acyl carrier protein + CO2 in the cytosol. 3-oxoacyl-[acyl-carrier-protein] synthase (n-C16:0) (EC 2.3.1.86), encoded by WP_017305077.1 or WP_017306987.1.
- 3-Oxohexadecanoyl-[acyl-carrier protein] + H+ + NADPH <=> R-3-hydroxypalmitoyl-[acyl-carrier protein] + NADP+ in the cytosol. 3-oxoacyl-[acyl-carrier-protein] reductase (n-C16:0) (EC 2.3.1.86), encoded by WP_017305368.1 or WP_017306733.1.
- R-3-hydroxypalmitoyl-[acyl-carrier protein] => H2O + Trans-Hexadec-2-enoyl-[acyl-carrier protein] in the cytosol. 3-hydroxyacyl-[acyl-carrier-protein] dehydratase (n-C16:0) (EC 4.2.1.59), encoded by WP_017303556.1.
- H+ + NADPH + Trans-Hexadec-2-enoyl-[acyl-carrier protein] => NADP+ + Palmitoyl-ACP (n-C16:0ACP) in the cytosol. Enoyl-[acyl-carrier-protein] reductase (NADPH) (n-C16:0) (EC 1.3.1.10), encoded by WP_017304388.1.
- H+ + Malonyl-[acyl-carrier protein] + Palmitoyl-ACP (n-C16:0ACP) => 3-Oxooctadecanoyl-[acyl-carrier protein] + Acyl carrier protein + CO2 in the cytosol. 3-oxoacyl-[acyl-carrier-protein] synthase (n-C18:0) (EC 2.3.1.41), encoded by WP_017305077.1 or WP_017306987.1.
- 3-Oxooctadecanoyl-[acyl-carrier protein] + H+ + NADPH <=> (R)-3-Hydroxyoctadecanoyl-[acyl-carrier protein] + NADP+ in the cytosol. 3-oxoacyl-[acyl-carrier-protein] reductase (n-C18:0) (EC 1.1.1.100), encoded by WP_017305368.1 or WP_017306733.1.
- (R)-3-Hydroxyoctadecanoyl-[acyl-carrier protein] => H2O + Trans-octadec-2-enoyl-[acyl-carrier protein] in the cytosol. 3-hydroxyacyl-[acyl-carrier-protein] dehydratase (n-C18:0) (EC 4.2.1.61), encoded by WP_017303556.1.
- H+ + NADPH + Trans-octadec-2-enoyl-[acyl-carrier protein] => NADP+ + Octadecanoyl-ACP (n-C18:0ACP) in the cytosol. Enoyl-[acyl-carrier-protein] reductase (NADPH) (n-C18:0) (EC 1.3.1.10), encoded by WP_017304388.1.
- Acyl carrier protein + ATP + Tetradecanoate (n-C14:0) => AMP + Myristoyl-ACP (n-C14:0ACP) + Diphosphate in the cytosol. Acyl-[acyl-carrier-protein] synthetase (n-C14:0) (EC 6.2.1.20), encoded by WP_017307014.1.
- Acyl carrier protein + ATP + Tetradecenoate (n-C14:1) => AMP + Diphosphate + Cis-tetradec-7-enoyl-[acyl-carrier protein] (n-C14:1) in the cytosol. Acyl-[acyl-carrier-protein] synthetase  (n-C14:1) (EC 6.2.1.20), encoded by WP_017307014.1.
- H+ + Malonyl-[acyl-carrier protein] + Cis-tetradec-7-enoyl-[acyl-carrier protein] (n-C14:1) => 3-oxo-cis-palm-9-eoyl-[acyl-carrier protein] + Acyl carrier protein + CO2 in the cytosol. 3-oxoacyl-[acyl-carrier-protein] synthase (n-C16:1) (EC 2.3.1.41), encoded by WP_017305077.1 or WP_017306987.1.
- 3-oxo-cis-palm-9-eoyl-[acyl-carrier protein] + H+ + NADPH => (R)-3-hydroxy-cis-palm-9-eoyl-[acyl-carrier protein] + NADP+ in the cytosol. 3-oxoacyl-[acyl-carrier-protein] reductase (n-C16:1) (EC 1.1.1.100), encoded by WP_017305368.1 or WP_017306733.1.
- (R)-3-hydroxy-cis-palm-9-eoyl-[acyl-carrier protein] => H2O + Trans-3-cis-9-palmitoleoyl-[acyl-carrier protein] in the cytosol. 3-hydroxyacyl-[acyl-carrier-protein] dehydratase (n-C16:1) (EC 4.2.1.61), encoded by WP_017303556.1.
- H+ + NADPH + Trans-3-cis-9-palmitoleoyl-[acyl-carrier protein] => Cis-hexadec-9-enoyl-[acyl-carrier protein] (n-C16:1) + NADP+ in the cytosol. Enoyl-[acyl-carrier-protein] reductase (NADPH) (n-C16:1) (EC 1.3.1.10), encoded by WP_017304388.1.
- H+ + Cis-hexadec-9-enoyl-[acyl-carrier protein] (n-C16:1) + Malonyl-[acyl-carrier protein] => 3-oxo-cis-vacc-11-enoyl-[acyl-carrier protein] + Acyl carrier protein + CO2 in the cytosol. 3-oxoacyl-[acyl-carrier-protein] synthase (n-C18:1) (EC 2.3.1.179), encoded by WP_017305077.1 or WP_017306987.1.
- 3-oxo-cis-vacc-11-enoyl-[acyl-carrier protein] + H+ + NADPH => (R)-3-hydroxy-cis-vacc-11-enoyl-[acyl-carrier protein] + NADP+ in the cytosol. 3-oxoacyl-[acyl-carrier-protein] reductase (n-C18:1) (EC 1.1.1.100), encoded by WP_017305368.1 or WP_017306733.1.
- (R)-3-hydroxy-cis-vacc-11-enoyl-[acyl-carrier protein] => H2O + Trans-3-cis-11-vacceoyl-[acyl-carrier protein] in the cytosol. 3-hydroxyacyl-[acyl-carrier-protein] dehydratase (n-C18:1) (EC 4.2.1.61), encoded by WP_017303556.1.
- H+ + NADPH + Trans-3-cis-11-vacceoyl-[acyl-carrier protein] => NADP+ + Cis-octadec-11-enoyl-[acyl-carrier protein] (n-C18:1) in the cytosol. Enoyl-[acyl-carrier-protein] reductase (NADPH) (n-C18:1) (EC 1.3.1.10), encoded by WP_017304388.1.
- Acyl carrier protein + ATP + Hexadecanoate (n-C16:0) => AMP + Palmitoyl-ACP (n-C16:0ACP) + Diphosphate in the cytosol. Acyl-[acyl-carrier-protein] synthetase  (n-C16:0) (EC 6.2.1.20), encoded by WP_017307014.1.
- Acyl carrier protein + ATP + Hexadecenoate (n-C16:1) => AMP + Cis-hexadec-9-enoyl-[acyl-carrier protein] (n-C16:1) + Diphosphate in the cytosol. Acyl-[acyl-carrier-protein] synthetase  (n-C16:1), encoded by WP_017307014.1.
- Acyl carrier protein + ATP + Octadecenoate (n-C18:1) => AMP + Cis-octadec-11-enoyl-[acyl-carrier protein] (n-C18:1) + Diphosphate in the cytosol. Acyl-[acyl-carrier-protein] synthetase  (n-C18:1), encoded by WP_017307014.1.
- Acyl carrier protein + ATP + Octadecanoate (n-C18:0) => AMP + Octadecanoyl-ACP (n-C18:0ACP) + Diphosphate in the cytosol. Acyl-[acyl-carrier-protein] synthetase  (n-C18:0) (EC 6.2.1.20), encoded by WP_017307014.1.
- Acyl carrier protein + ATP + Dodecanoate (n-C12:0) => AMP + Dodecanoyl-ACP (n-C12:0ACP) + Diphosphate in the cytosol. Acyl-[acyl-carrier-protein] synthetase  (n-C12:0) (EC 6.2.1.), encoded by WP_017307014.1.
- Acyl carrier protein + ATP + Decanoate (n-C10:0) => AMP + Decanoyl-ACP (n-C10:0ACP) + Diphosphate in the cytosol. Acyl-[acyl-carrier-protein] synthetase  (n-C10:0) (EC 6.2.1.20), encoded by WP_017307014.1.
- Decanoyl-ACP (n-C10:0ACP) + H2O => Acyl carrier protein + Decanoate (n-C10:0) + H+ in the cytosol. Fatty-acyl-ACP hydrolase (EC 3.1.2.21), no gene assigned.
- Acyl carrier protein + ATP + Octanoate (n-C8:0) => AMP + Octanoyl-ACP (n-C8:0ACP) + Diphosphate in the cytosol. Acyl-[acyl-carrier-protein] synthetase  (n-C8:0) (EC 6.2.1.), encoded by WP_017307014.1.
- H2O + Octanoyl-ACP (n-C8:0ACP) => Acyl carrier protein + H+ + Octanoate (n-C8:0) in the cytosol. Fatty-acyl-ACP hydrolase (EC 3.1.2.21), no gene assigned.
- Trans-Dec-2-enoyl-[acyl-carrier protein] <=> Cis-dec-3-enoyl-[acyl-carrier protein] (n-C10:1) in the cytosol. Trans-2-decenoyl-ACP isomerase, no gene assigned.
- Cis-dec-3-enoyl-[acyl-carrier protein] (n-C10:1) + H+ + Malonyl-[acyl-carrier protein] => 3-oxo-cis-dodec-5-enoyl-[acyl-carrier protein] + Acyl carrier protein + CO2 in the cytosol. 3-oxoacyl-[acyl-carrier-protein] synthase (n-C12:1) (EC 2.3.1.41), encoded by WP_017305077.1 or WP_017306987.1.
- 3-oxo-cis-dodec-5-enoyl-[acyl-carrier protein] + H+ + NADPH => (R)-3-hydroxy-cis-dodec-5-enoyl-[acyl-carrier protein] + NADP+ in the cytosol. 3-oxoacyl-[acyl-carrier-protein] reductase (n-C12:1) (EC 1.1.1.100), encoded by WP_017305368.1 or WP_017306733.1.
- (R)-3-hydroxy-cis-dodec-5-enoyl-[acyl-carrier protein] => H2O + Trans-3-cis-5-dodecenoyl-[acyl-carrier protein] in the cytosol. 3-hydroxyacyl-[acyl-carrier-protein] dehydratase (n-C12:1) (EC 4.2.1.61), encoded by WP_017303556.1.
- H+ + NADPH + Trans-3-cis-5-dodecenoyl-[acyl-carrier protein] => Cis-dodec-5-enoyl-[acyl-carrier protein] (n-C12:1) + NADP+ in the cytosol. Enoyl-[acyl-carrier-protein] reductase (NADPH) (n-C12:1) (EC 1.3.1.10), encoded by WP_017304388.1.
- Cis-dodec-5-enoyl-[acyl-carrier protein] (n-C12:1) + H+ + Malonyl-[acyl-carrier protein] => 3-oxo-cis-myristol-7-eoyl-[acyl-carrier protein] + Acyl carrier protein + CO2 in the cytosol. 3-oxoacyl-[acyl-carrier-protein] synthase (n-C14:1) (EC 2.3.1.41), encoded by WP_017305077.1 or WP_017306987.1.
- 3-oxo-cis-myristol-7-eoyl-[acyl-carrier protein] + H+ + NADPH => (R)-3-hydroxy-cis-myristol-7-eoyl-[acyl-carrier protein] + NADP+ in the cytosol. 3-oxoacyl-[acyl-carrier-protein] reductase (n-C14:1) (EC 1.1.1.100), encoded by WP_017305368.1 or WP_017306733.1.
- (R)-3-hydroxy-cis-myristol-7-eoyl-[acyl-carrier protein] => H2O + Trans-3-cis-7-myristoleoyl-[acyl-carrier protein] in the cytosol. 3-hydroxyacyl-[acyl-carrier-protein] dehydratase (n-C14:1) (EC 4.2.1.61), encoded by WP_017303556.1.
- H+ + NADPH + Trans-3-cis-7-myristoleoyl-[acyl-carrier protein] => NADP+ + Cis-tetradec-7-enoyl-[acyl-carrier protein] (n-C14:1) in the cytosol. Enoyl-[acyl-carrier-protein] reductase (NADPH) (n-C14:1) (EC 1.3.1.10), encoded by WP_017304388.1.
- 2 D-Alanine + ATP <=> ADP + D-Alanyl-D-alanine + H+ + Phosphate in the cytosol. D-alanine-D-alanine ligase (reversible) (EC 6.3.2.4), encoded by WP_017303103.1.
- D-Alanyl-D-alanine + ATP + UDP-N-acetylmuramoyl-L-alanyl-D-gamma-glutamyl-meso-2,6-diaminopimelate => ADP + H+ + Phosphate + UDP-N-acetylmuramoyl-L-alanyl-D-glutamyl-meso-2,6-diaminopimeloyl-D-alanyl-D-alanine in the cytosol. UDP-N-acetylmuramoyl-L-alanyl-D-glutamyl-meso-2,6-diaminopimeloyl-D-alanyl-D-alanine synthetase (EC 6.3.2.10), encoded by WP_017305512.1.
- Undecaprenyl phosphate + UDP-N-acetylmuramoyl-L-alanyl-D-glutamyl-meso-2,6-diaminopimeloyl-D-alanyl-D-alanine => Undecaprenyl-diphospho-N-acetylmuramoyl-L-alanyl-D-glutamyl-meso-2,6-diaminopimeloyl-D-alanyl-D-alanine + UMP in the cytosol. Phospho-N-acetylmuramoyl-pentapeptide-transferase (meso-2,6-diaminopimelate) (EC 2.7.8.13), encoded by WP_017305988.1.
- UDP-N-acetyl-D-glucosamine + Undecaprenyl-diphospho-N-acetylmuramoyl-L-alanyl-D-glutamyl-meso-2,6-diaminopimeloyl-D-alanyl-D-alanine => H+ + Undecaprenyl-diphospho-N-acetylmuramoyl-(N-acetylglucosamine)-L-ala-D-glu-meso-2,6-diaminopimeloyl-D-ala-D-ala + UDP in the cytosol. UDP-N-acetylglucosamine-N-acetylmuramyl-(pentapeptide)pyrophosphoryl-undecaprenol N-acetylglucosamine transferase (EC 2.4.1.227), encoded by WP_017303272.1.
- ATP [cytosol] + CoA [cytosol] + Dodecanoate (n-C12:0) [periplasm] + H+ [periplasm] => AMP [cytosol] + Dodecanoyl-CoA (n-C12:0CoA) [cytosol] + H+ [cytosol] + Diphosphate [cytosol]. Fatty-acid-CoA ligase (dodecanoate transport via vectoral Co-A coupling), encoded by WP_017305370.1.
- Dodecanoyl-CoA (n-C12:0CoA) + H2O => CoA + Dodecanoate (n-C12:0) + H+ in the cytosol. Fatty-acid-CoA thioesterase (dodecanoate) (EC 3.1.2.2), no gene assigned.
- ATP [cytosol] + CoA [cytosol] + H+ [periplasm] + Tetradecanoate (n-C14:0) [periplasm] => AMP [cytosol] + H+ [cytosol] + Diphosphate [cytosol] + Tetradecanoyl-CoA (n-C14:0CoA) [cytosol]. Fatty-acid-CoA ligase (tetradecanoate transport via vectoral Co-A coupling), encoded by WP_017305370.1.
- H2O + Tetradecanoyl-CoA (n-C14:0CoA) => CoA + H+ + Tetradecanoate (n-C14:0) in the cytosol. Fatty-acid-CoA thioesterase (tetradecanoate) (EC 3.1.2.2), no gene assigned.
- ATP [cytosol] + CoA [cytosol] + H+ [periplasm] + Tetradecenoate (n-C14:1) [periplasm] => AMP [cytosol] + H+ [cytosol] + Diphosphate [cytosol] + Tetradecenoyl-CoA (n-C14:1CoA) [cytosol]. Fatty-acid-CoA ligase (tetradecenoate transport via vectoral Co-A coupling), encoded by WP_017305370.1.
- H2O + Tetradecenoyl-CoA (n-C14:1CoA) => CoA + H+ + Tetradecenoate (n-C14:1) in the cytosol. Fatty-acid-CoA thioesterase (tetradecenoate), no gene assigned.
- ATP [cytosol] + CoA [cytosol] + H+ [periplasm] + Hexadecanoate (n-C16:0) [periplasm] => AMP [cytosol] + H+ [cytosol] + Palmitoyl-CoA (n-C16:0CoA) [cytosol] + Diphosphate [cytosol]. Fatty-acid-CoA ligase (hexadecanoate transport via vectoral Co-A coupling), encoded by WP_017305370.1.
- H2O + Palmitoyl-CoA (n-C16:0CoA) => CoA + H+ + Hexadecanoate (n-C16:0) in the cytosol. Fatty-acid-CoA thioesterase (hexadecanoate) (EC 3.1.2.22), no gene assigned.
- ATP [cytosol] + CoA [cytosol] + H+ [periplasm] + Hexadecenoate (n-C16:1) [periplasm] => AMP [cytosol] + H+ [cytosol] + Hexadecenoyl-CoA (n-C16:1CoA) [cytosol] + Diphosphate [cytosol]. Fatty-acid-CoA ligase (hexadecenoate transport via vectoral Co-A coupling), encoded by WP_017305370.1.
- H2O + Hexadecenoyl-CoA (n-C16:1CoA) => CoA + H+ + Hexadecenoate (n-C16:1) in the cytosol. Fatty-acid-CoA thioesterase (hexadecenoate), no gene assigned.
- ATP [cytosol] + CoA [cytosol] + H+ [periplasm] + Octadecanoate (n-C18:0) [periplasm] => AMP [cytosol] + H+ [cytosol] + Diphosphate [cytosol] + Stearoyl-CoA (n-C18:0CoA) [cytosol]. Fatty-acid-CoA ligase (octadecanoate transport via vectoral Co-A coupling), encoded by WP_017305370.1.
- H2O + Stearoyl-CoA (n-C18:0CoA) => CoA + H+ + Octadecanoate (n-C18:0) in the cytosol. Fatty-acid-CoA thioesterase (octadecanoate) (EC 3.1.2.2), no gene assigned.
- ATP [cytosol] + CoA [cytosol] + H+ [periplasm] + Octadecenoate (n-C18:1) [periplasm] => AMP [cytosol] + H+ [cytosol] + Octadecenoyl-CoA (n-C18:1CoA) [cytosol] + Diphosphate [cytosol]. Fatty-acid-CoA ligase (octadecenoate transport via vectoral Co-A coupling), encoded by WP_017305370.1.
- H2O + Octadecenoyl-CoA (n-C18:1CoA) => CoA + H+ + Octadecenoate (n-C18:1) in the cytosol. Fatty-acid-CoA thioesterase (octadecenoate), no gene assigned.
- ATP [cytosol] + CoA [cytosol] + H+ [periplasm] + Hexanoate (n-C6:0) [periplasm] => AMP [cytosol] + H+ [cytosol] + Hexanoyl-CoA (n-C6:0CoA) [cytosol] + Diphosphate [cytosol]. Fatty-acid-CoA ligase (hexanoate transport via vectoral Co-A coupling), encoded by WP_017305370.1.
- H2O + Hexanoyl-CoA (n-C6:0CoA) => CoA + H+ + Hexanoate (n-C6:0) in the cytosol. Fatty-acid-CoA thioesterase (hexanoate), no gene assigned.
- Acetyl-CoA + D-Glucosamine 1-phosphate => N-Acetyl-D-glucosamine 1-phosphate + CoA + H+ in the cytosol. Glucosamine-1-phosphate N-acetyltransferase (EC 2.3.1.157), encoded by WP_017306527.1.
- N-Acetyl-D-glucosamine 1-phosphate + H+ + UTP => Diphosphate + UDP-N-acetyl-D-glucosamine in the cytosol. UDP-N-acetylglucosamine diphosphorylase (EC 2.7.7.23), encoded by WP_017306527.1.
- Phosphoenolpyruvate + UDP-N-acetyl-D-glucosamine => Phosphate + UDP-N-acetyl-3-O-(1-carboxyvinyl)-D-glucosamine in the cytosol. UDP-N-acetylglucosamine 1-carboxyvinyltransferase (EC 2.5.1.7), encoded by WP_083883472.1.
- H+ + NADPH + UDP-N-acetyl-3-O-(1-carboxyvinyl)-D-glucosamine => NADP+ + UDP-N-acetylmuramate in the cytosol. UDP-N-acetylenolpyruvoylglucosamine reductase (EC 1.3.1.98), encoded by WP_017303488.1.
- L-Alanine + ATP + UDP-N-acetylmuramate => ADP + H+ + Phosphate + UDP-N-acetylmuramoyl-L-alanine in the cytosol. UDP-N-acetylmuramoyl-L-alanine synthetase (EC 6.3.2.8), encoded by WP_017303489.1.
- ATP + D-Glutamate + UDP-N-acetylmuramoyl-L-alanine => ADP + H+ + Phosphate + UDP-N-acetylmuramoyl-L-alanyl-D-glutamate in the cytosol. UDP-N-acetylmuramoyl-L-alanyl-D-glutamate synthetase (EC 6.3.2.9), encoded by WP_026079802.1.
- Meso-2,6-Diaminoheptanedioate + ATP + UDP-N-acetylmuramoyl-L-alanyl-D-glutamate => ADP + H+ + Phosphate + UDP-N-acetylmuramoyl-L-alanyl-D-gamma-glutamyl-meso-2,6-diaminopimelate in the cytosol. UDP-N-acetylmuramoyl-L-alanyl-D-glutamyl-meso-2,6-diaminopimelate synthetase (EC 6.3.2.13), encoded by WP_017304689.1 or WP_017306609.1.
- CTP + D-Glucose 1-phosphate + H+ <=> Diphosphate + CDP-glucose in the cytosol. Alpha-D-glucose cytidylyltransferase (EC 2.7.7.33), encoded by WP_017302734.1.
- CDP-glucose => H2O + CDP-4-dehydro-6-deoxy-D-glucose in the cytosol. CDP glucose 4 6 dehydratase (EC 4.2.1.45), no gene assigned.
- H+ + NADH + CDP-4-dehydro-6-deoxy-D-glucose => H2O + NAD+ + CDP-4-dehydro-3-6-dideoxy-D-glucose in the cytosol. CDP 4 dehydro 6 deoxyglucose reductase, no gene assigned.
- H+ + NADH + CDP-4-dehydro-3-6-dideoxy-D-glucose => NAD+ + CDP-abequose in the cytosol. CDP abequose synthase, no gene assigned.
- DTTP + D-Glucose 1-phosphate + H+ => DTDPglucose + Diphosphate in the cytosol. Glucose-1-phosphate thymidylyltransferase (EC 2.7.7.24), encoded by WP_017302734.1 or WP_017303050.1.
- DTDPglucose => DTDP-4-dehydro-6-deoxy-D-glucose + H2O in the cytosol. DTDPglucose 4,6-dehydratase (EC 4.2.1.46), encoded by WP_017303051.1 or WP_017307056.1 or WP_026079745.1.
- DTDP-4-dehydro-6-deoxy-D-glucose => DTDP-4-dehydro-6-deoxy-L-mannose in the cytosol. DTDP-4-dehydrorhamnose 3,5-epimerase (EC 5.1.3.13), encoded by WP_017302736.1.
- DTDP-4-dehydro-6-deoxy-L-mannose + H+ + NADPH => DTDP-L-rhamnose + NADP+ in the cytosol. DTDP-4-dehydrorhamnose reductase (EC 1.1.1.133), encoded by WP_017303127.1.
- D-Glucose 1-phosphate + H+ + UTP => Diphosphate + UDPglucose in the cytosol. UTP-glucose-1-phosphate uridylyltransferase (irreversible) (EC 2.7.7.9), encoded by WP_017302689.1.
- H2O + 2 NAD+ + UDPglucose => 3 H+ + 2 NADH + UDP-D-glucuronate in the cytosol. UDPglucose 6-dehydrogenase (EC 1.1.1.22), encoded by WP_017304836.1.
- D-Fructose 6-phosphate + L-Glutamine => D-Glucosamine 6-phosphate + L-Glutamate in the cytosol. Glutamine-fructose-6-phosphate transaminase (EC 2.6.1.16), no gene assigned.
- D-Glucosamine 1-phosphate <=> D-Glucosamine 6-phosphate in the cytosol. Phosphoglucosamine mutase (EC 5.4.2.10), encoded by WP_017305886.1.
- D-Glutamate <=> L-Glutamate in the cytosol. Glutamate racemase (EC 5.1.1.3), encoded by WP_017303593.1.
- GDP + H+ + D-Mannose 1-phosphate => GDP-D-mannose + Phosphate in the cytosol. Mannose-1-phosphate guanylyltransferase (GDP) (EC 2.7.7.22), encoded by WP_017305416.1 or WP_086010369.1.
- GDP-D-mannose + H2O => GDP + H+ + D-Mannose in the cytosol. GDP-mannose mannosyl hydrolase, no gene assigned.
- H2O + 1D-myo-Inositol 1-phosphate => Myo-Inositol + Phosphate in the cytosol. Myo-inositol 1-phosphatase (EC 3.1.3.25), encoded by WP_033374645.1.
- Acetyl-CoA + Undecaprenyl diphosphate galactose-rhamnose-mannose-abequose => CoA + Undecaprenyl diphosphate galactose-rhamnose-mannose-abequose-acetyl in the cytosol. O-antigen Acetyl-Transferase, no gene assigned.
- H2O + Undecaprenyl diphosphate => H+ + Phosphate + Undecaprenyl phosphate in the cytosol. Undecaprenyl-diphosphatase, encoded by WP_017303511.1 or WP_017303784.1.
- H2O + Undecaprenyl diphosphate => H+ + Phosphate + Undecaprenyl phosphate in the extracellular space. Undecaprenyl-diphosphatase (periplasm), encoded by WP_017303784.1.

Subsystem: Cell Envelope Biosynthesis